Organism: Schrenkiella parvula
Source: MapMan bin assignment (PLAZA 5.0)

Genes assigned to this bin (1):
- Sp2g13750

MapMan bin: Secondary metabolism > terpenoids > methylerythritol phosphate (MEP) pathway > 4-diphosphocytidyl-2-C-methyl-D-erythritol synthase
Identifier: 9.1.2.4
Parent bin: Secondary metabolism > terpenoids > methylerythritol phosphate (MEP) pathway
